Starch and sucrose metabolism - Streptomyces paludis
KEGG pathway spad00500
Organism: Streptomyces paludis (Prokaryotes > Bacteria > Actinomycetota > Streptomyces)
Projected from a reference pathway through KEGG orthologs, so not all of it need apply to this organism.
Only part of this genome's gene assignments is listed here.
Class: Metabolism > Carbohydrate metabolism

Trehalose biosynthesis, D-glucose-1P => trehalose (module M00565, partly present)
1. D-Glucose 1-phosphate => ADP-glucose. Reaction R00948.
2. ADP-glucose => Amylose. Reaction R02421.
3. Amylose <=> Starch (R02110, EC 2.4.1.18). Catalysed by 1,4-alpha-glucan branching enzyme: glgB (DVK44_25045).
4. Starch => Maltodextrin. Starch + n H2O <=> (n+1) Maltodextrin (R11261, EC 3.2.1.68). Catalysed by isoamylase: glgX (DVK44_25135), glgX (DVK44_28635).
5. Maltodextrin <=> 1-alpha-D-[(1->4)-alpha-D-Glucosyl](n-1)-alpha-D-glucopyranoside (R01824, EC 5.4.99.15). Catalysed by (1->4)-alpha-D-glucan 1-alpha-D-glucosylmutase: treY (DVK44_28625).
6. 1-alpha-D-[(1->4)-alpha-D-Glucosyl](n-1)-alpha-D-glucopyranoside => alpha,alpha-Trehalose. 1-alpha-D-[(1->4)-alpha-D-Glucosyl](n-1)-alpha-D-glucopyranoside + H2O <=> alpha,alpha-Trehalose + Maltodextrin (R11256, EC 3.2.1.141). Catalysed by maltooligosyltrehalose trehalohydrolase: treZ (DVK44_28610).

Glycogen degradation, glycogen => glucose-6P (module M00855, partly present)
1. Starch => D-Glucose 1-phosphate. Starch + Orthophosphate <=> Amylose + D-Glucose 1-phosphate (R02111, EC 2.4.1.1). Catalysed by glycogen phosphorylase: DVK44_25065; 4-alpha-glucanotransferase: malQ (DVK44_09335).
2. D-Glucose 1-phosphate <=> D-Glucose 6-phosphate (R08639, EC 5.4.2.2). Catalysed by phosphoglucomutase: DVK44_31425.

Further reactions
- D-Glucose 1-phosphate => UDP-glucose. UTP + D-Glucose 1-phosphate <=> Diphosphate + UDP-glucose (R00289, EC 2.7.7.9). Catalysed by UTP--glucose-1-phosphate uridylyltransferase: galU (DVK44_20240).
- D-Glucose => D-Glucose 6-phosphate. ATP + D-Glucose <=> ADP + D-Glucose 6-phosphate (R00299, EC 2.7.1.2). Catalysed by glucokinase: DVK44_01320, DVK44_06565, DVK44_19195, DVK44_29230.
- D-Glucose 6-phosphate <=> D-Fructose 6-phosphate (R00771, EC 5.3.1.9). Catalysed by glucose-6-phosphate isomerase: DVK44_05665.
- UDP-glucose + D-Glucose 6-phosphate => alpha,alpha'-Trehalose 6-phosphate. UDP-glucose + alpha-D-Glucose 6-phosphate <=> UDP + alpha,alpha'-Trehalose 6-phosphate (R02737, EC 2.4.1.15). Catalysed by trehalose 6-phosphate synthase: DVK44_19215.
- alpha,alpha'-Trehalose 6-phosphate => alpha,alpha-Trehalose. alpha,alpha'-Trehalose 6-phosphate + H2O <=> alpha,alpha-Trehalose + Orthophosphate (R02778, EC 3.1.3.12). Catalysed by trehalose 6-phosphate phosphatase: otsB (DVK44_19210).
- alpha,alpha-Trehalose => alpha,alpha'-Trehalose 6-phosphate. alpha,alpha-Trehalose + Protein N(pi)-phospho-L-histidine <=> alpha,alpha'-Trehalose 6-phosphate + Protein histidine (R02780, EC 2.7.1.201). Catalysed by sugar PTS system EIIA component: DVK44_02910.
- alpha-Maltose 1-phosphate => Amylose. alpha-Maltose 1-phosphate + Amylose(n) <=> Orthophosphate + Amylose(n+2) (R09994, EC 2.4.99.16). Catalysed by starch synthase (maltosyl-transferring): DVK44_25060.
- Cellulose => Cellobiose. Cellulose + H2O <=> Cellulose + Cellobiose (R02886, EC 3.2.1.91). Catalysed by cellulose 1,4-beta-cellobiosidase: DVK44_00905.
- Cellobiose => D-Glucose. Cellobiose + H2O <=> 2 D-Glucose (R00306, EC 3.2.1.21). Catalysed by beta-glucosidase: DVK44_08025, DVK44_32600, DVK44_33225, DVK44_35250, DVK44_36120; beta-glucosidase: DVK44_10115, DVK44_35030.
- 6-Phospho-beta-D-glucosyl-(1,4)-D-glucose => D-Glucose 6-phosphate + D-Glucose. 6-Phospho-beta-D-glucosyl-(1,4)-D-glucose + H2O <=> D-Glucose + D-Glucose 6-phosphate (R00839, EC 3.2.1.86). Catalysed by 6-phospho-beta-glucosidase: DVK44_09360; 6-phospho-beta-glucosidase: DVK44_01805.
- Cellulose => Cellodextrin. Cellulose + H2O <=> Cellulose + Cellodextrin (R11307, EC 3.2.1.4). Catalysed by endoglucanase: DVK44_00900, DVK44_03160, DVK44_07695, DVK44_10285, DVK44_17445, DVK44_24720.
- Cellodextrin => Cellobiose + D-Glucose. Cellodextrin + (n-2) H2O <=> (n-2) D-Glucose + Cellobiose (R02887, EC 3.2.1.21). Catalysed by beta-glucosidase: DVK44_08025, DVK44_32600, DVK44_33225, DVK44_35250, DVK44_36120; beta-glucosidase: DVK44_10115, DVK44_35030.
- Cellodextrin <=> Cellobiose (R11308, EC 3.2.1.4, 3.2.1.91). Catalysed by endoglucanase: DVK44_00900, DVK44_03160, DVK44_07695, DVK44_10285, DVK44_17445, DVK44_24720; cellulose 1,4-beta-cellobiosidase: DVK44_00905.
- Starch <=> Dextrin + Maltose (R02112, EC 3.2.1.1). Catalysed by alpha-amylase: DVK44_07040; maltose alpha-D-glucosyltransferase / alpha-amylase: treS (DVK44_25055).
- Maltose => D-Glucose. Maltose + H2O <=> 2 D-Glucose (R00028, EC 3.2.1.20). Catalysed by alpha-glucosidase: DVK44_02930, DVK44_07045, DVK44_28815, DVK44_31345.
- Maltose <=> alpha,alpha-Trehalose (R01557, EC 5.4.99.16). Catalysed by maltose alpha-D-glucosyltransferase / alpha-amylase: treS.
- Maltose => Maltose 6'-phosphate. Protein N(pi)-phospho-L-histidine + Maltose <=> Protein histidine + Maltose 6'-phosphate (R04111, EC 2.7.1.208). Catalysed by sugar PTS system EIIA component: DVK44_02910.
- Maltose => D-Glucose + Amylose. Amylose + n D-Glucose <=> n Maltose (R05196, EC 2.4.1.25). Catalysed by 4-alpha-glucanotransferase: malQ.
- Maltose => alpha-Maltose 1-phosphate. ATP + Maltose <=> ADP + alpha-Maltose 1-phosphate (R09945, EC 2.7.1.175). Catalysed by maltokinase: DVK44_25050.
- Maltodextrin => Maltose. Maltodextrin + H2O <=> Maltose (R11262, EC 3.2.1.1). Catalysed by alpha-amylase: DVK44_07040; maltose alpha-D-glucosyltransferase / alpha-amylase: treS.
- Sucrose => D-Glucose + D-Fructose. Sucrose + H2O <=> D-Fructose + D-Glucose (R00801, EC 3.2.1.20, 3.2.1.26). Catalysed by alpha-glucosidase: DVK44_02930, DVK44_07045, DVK44_28815, DVK44_31345; beta-fructofuranosidase: DVK44_25265.
- D-Fructose => D-Fructose 6-phosphate. ATP + D-Fructose <=> ADP + D-Fructose 6-phosphate (R00760, EC 2.7.1.4). Catalysed by fructokinase: DVK44_25275, DVK44_31535.
- Sucrose => Sucrose 6-phosphate. Sucrose + Protein N(pi)-phospho-L-histidine <=> Sucrose 6-phosphate + Protein histidine (R00811, EC 2.7.1.211). Catalysed by sucrose PTS system EIIBCA or EIIBC component: DVK44_19315.
- Sucrose 6-phosphate => D-Fructose + D-Glucose 6-phosphate. Sucrose 6-phosphate + H2O <=> D-Fructose + D-Glucose 6-phosphate (R03921, EC 3.2.1.26). Catalysed by beta-fructofuranosidase: DVK44_25265.
- beta-D-Glucoside => D-Glucose. beta-D-Glucoside + H2O <=> D-Glucose + ROH (R03527, EC 3.2.1.21). Catalysed by beta-glucosidase: DVK44_08025, DVK44_32600, DVK44_33225, DVK44_35250, DVK44_36120; beta-glucosidase: DVK44_10115, DVK44_35030.
